Organism: Gossypium arboreum
Source: PlantGSEA

Genes (6):
Cotton_A_00705 Cotton_A_00706 Cotton_A_08898 Cotton_A_27216 Cotton_A_27217 Cotton_A_30865

Gene set: NEUROACTIVE_LIGAND-RECEPTOR_INTERACTION
ko04080 Neuroactive ligand-receptor interaction
